Pyridoxal 5'-phosphate biosynthesis in Streptomyces dysideae

Class: Cofactor biosynthesis. Proteins placed by automatic annotation (unreviewed entries).

Member: pyridoxal 5'-phosphate synthase (glutamine hydrolyzing) (EC 4.3.3.6). Genes: pdxS (AQJ91_24090, A0A101UXB4)
  aldehydo-D-ribose 5-phosphate + D-glyceraldehyde 3-phosphate + L-glutamine = pyridoxal 5'-phosphate + L-glutamate + phosphate + 3 H2O + H(+) [RHEA:31507]
Member: pyridoxal 5'-phosphate synthase (glutamine hydrolyzing) (EC 4.3.3.6); glutaminase (EC 3.5.1.2). Genes: pdxT (AQJ91_24095, A0A101UX90)
  aldehydo-D-ribose 5-phosphate + D-glyceraldehyde 3-phosphate + L-glutamine = pyridoxal 5'-phosphate + L-glutamate + phosphate + 3 H2O + H(+) [RHEA:31507]
  L-glutamine + H2O = L-glutamate + NH4(+) [RHEA:15889]
